5-deoxystrigol biosynthesis

Organism: Manihot esculenta
Source: CassavaCyc table of unknown date (computationally predicted pathway/genome database)

Identifier: PWY-7101
Pathway class: Plant Hormone Biosynthesis
Linked pathways: β-carotene -> "β-carotene biosynthesis"
Evidence in the reference record: computational

Summary (from the reference record of this pathway):
General Background Strigolactones are plant hormones that stimulate the branching and growth of symbiotic arbuscular mycorrhizal fungi, but inhibit plant shoot branching. They promote the probability of establishment of a symbiotic association between the plant and the fungi. The first strigolactone ((+)-strigol) was described from Gossypium hirsutum (cotton) infected by the root parasitic weeds Striga (witchweed) (hence the name). It has been shown that the seeds of the parasites germinated only if they were exposed to stimulant molecules present in the root exudate of the host. Although the nature of strigol was not understood at the time, it was observed that it was active at hormonal levels [PMID 17780042]. Discovery of additional strigolactones from other plants followed, such as sorgolactone from Sorghum bicolor, alectrol from Vigna unguiculata and (+)-orobanchol from Trifolium pratense (red clover). The real purpose of strigolactones, which was understood 40 years after the discovery of strigol, is to promote the formation of symbiotic associations known as arbuscular mycorrhiza, which consist of close interaction between the plants roots and Glomeromycota fungi [PMID 15944706, 16574693]. Arbuscular mycorrhiza, which are found in more than 80% of higher plant species, are one of the most ancient symbioses of land plants. The fungi acquire and deliver nutrients to the plants, which in return provide the fungi with carbohydrates produced by photosynthesis [PMID 15944687]. The lactones induce extensive hyphal branching in germinating spores of the fungi, which increases the chance of contact with the root and subsequently infecting it. The branching phenomenon has been known for more than 30 years before the identity of the chemical signal that promotes it has been traced to strigolactone. Since strigolactones are very labile and active at concentrations as low as picomolar, they are active only in close proximity to potential host roots, ensuring successful interaction between the fungi and the roots. About This Pathway Although the involvement of several dioxygenases in the pathway has been found earlier, full understanding of the earlier steps of the pathway leading to strigolactones biosynthesis was obtained only in 2012 [PMID 22422982]. The first committed step is catalyzed by a β-carotene isomerase, which converts the all-trans version of β-carotene to 9-cis-β-carotene. A dioxygenase, encoded by the CCD7 gene, cleaves this molecule between the 10' and 9' positions, producing 9-cis-10'-apo-β-carotenal (and releasing β-ionone). The key enzyme of the pathway, encoded by the CCD8 gene, catalyzes a complex reaction that involves the incorporation of two oxygen molecules and complete rearrangement, resulting in carlactone, a precursor of strigolactones that already contains some of the important structural features [PMID 22422982]. While the later steps of the pathway are not known yet, it has been proposed that only two additional steps may be necessary to obtain the synthesis of (+)-5-deoxystrigol [PMID 22422982].

Reaction steps:
1. β-carotene <=> 9-cis-β-carotene (EC 5.2.1.14; RXN-13641)
   enzyme: "β-carotene isomerase", encoded by Manes.02G002100, Manes.05G005000, Manes.05G082900, Manes.17G076100
2. 9-cis-β-carotene + dioxygen => 9-cis-10'-apo-β-carotenal + β-ionone (EC 1.13.11.68; RXN-13642)
   enzyme: "9-cis-β-carotene 9',10'-cleavage dioxygenase", encoded by Manes.05G051700
3. 9-cis-10'-apo-β-carotenal + 2 dioxygen => carlactone + (2E,4E,6E)-7-hydroxy-4-methylhepta-2,4,6-trienal (EC 1.13.11.69; RXN-13643)
   enzyme: "9-cis-10'-apo-β-carotenal cleavage dioxygenase", encoded by Manes.16G075700
4. carlactone + dioxygen + an oxidized electron carrier => carlactone carboxylate + a reduced two electron carrier + H+ (RXN-13644)
   no enzyme is linked to this step in the database
5. carlactone carboxylate + an oxidized electron carrier + H+ => (+)-5-deoxystrigol + a reduced two electron carrier (RXN-13645)
   no enzyme is linked to this step in the database

Genes (6): Manes.02G002100, Manes.05G005000, Manes.05G082900, Manes.17G076100, Manes.05G051700, Manes.16G075700
